Organism: Propionibacterium australiense. Proteins placed by automatic annotation (unreviewed entries).

Sub-pathway: IMP from hypoxanthine
Step 1 of 1: hypoxanthine phosphoribosyltransferase (EC 2.4.2.8). Genes: PROPAUS_1133 (A0A383S7J3)
  GMP + diphosphate = guanine + 5-phospho-alpha-D-ribose 1-diphosphate [RHEA:25424]
  IMP + diphosphate = hypoxanthine + 5-phospho-alpha-D-ribose 1-diphosphate [RHEA:17973]

Pathway: IMP biosynthesis via salvage pathway (purine metabolism) in Propionibacterium australiense.
